Coenzyme A biosynthesis in Roseateles saccharophilus

Class: Cofactor biosynthesis. Proteins placed by automatic annotation (unreviewed entries).

Sub-pathway: CoA from (R)-pantothenate
Step 1 of 5: pantothenate kinase (EC 2.7.1.33). Genes: coaX (EV671_100662, A0A4R3V7S3)
  (R)-pantothenate + ATP = (R)-4'-phosphopantothenate + ADP + H(+) [RHEA:16373]
Step 3 of 5: phosphopantothenoylcysteine decarboxylase (EC 4.1.1.36); phosphopantothenate--cysteine ligase (CTP) (EC 6.3.2.5). Genes: coaBC (EV671_100237, A0A4R3VEG3)
  N-[(R)-4-phosphopantothenoyl]-L-cysteine + H(+) = (R)-4'-phosphopantetheine + CO2 [RHEA:16793]
  (R)-4'-phosphopantothenate + L-cysteine + CTP = N-[(R)-4-phosphopantothenoyl]-L-cysteine + CMP + diphosphate + H(+) [RHEA:19397]
Step 4 of 5: pantetheine-phosphate adenylyltransferase (EC 2.7.7.3). Genes: coaD (EV671_101741, A0A4R3UR85)
  (R)-4'-phosphopantetheine + ATP + H(+) = 3'-dephospho-CoA + diphosphate [RHEA:19801]
Step 5 of 5: dephospho-CoA kinase (EC 2.7.1.24). Genes: coaE (EV671_102963, A0A4R3UJ96)
  3'-dephospho-CoA + ATP = ADP + CoA + H(+) [RHEA:18245]
